A KEGG organism pathway
Organism: Caldivirga maquilingensis (Prokaryotes > Archaea > Thermoproteota > Caldivirga)
Genes are placed on KEGG's reference pathway by orthology. The organism may not use every step.

## Reaction sequence 1 (genes listed for only part of it)
Step 1: 5-Phospho-alpha-D-ribose 1-diphosphate <=> 1-(5-Phospho-D-ribosyl)-ATP. 1-(5-Phospho-D-ribosyl)-ATP + Diphosphate <=> ATP + 5-Phospho-alpha-D-ribose 1-diphosphate (R01071, EC 2.4.2.17). Catalysed by ATP phosphoribosyltransferase: Cmaq_1400.
Step 2: 1-(5-Phospho-D-ribosyl)-ATP => Phosphoribosyl-AMP. 1-(5-Phospho-D-ribosyl)-ATP + H2O <=> Phosphoribosyl-AMP + Diphosphate (R04035, EC 3.6.1.31). Catalysed by phosphoribosyl-ATP pyrophosphohydrolase: Cmaq_1406.
Step 3: Phosphoribosyl-AMP => 5-(5-Phospho-D-ribosylaminoformimino)-1-(5-phosphoribosyl)-imidazole-4-carboxamide. Phosphoribosyl-AMP + H2O <=> 5-(5-Phospho-D-ribosylaminoformimino)-1-(5-phosphoribosyl)-imidazole-4-carboxamide (R04037, EC 3.5.4.19). Catalysed by phosphoribosyl-AMP cyclohydrolase: Cmaq_1404.
Step 4: 5-(5-Phospho-D-ribosylaminoformimino)-1-(5-phosphoribosyl)-imidazole-4-carboxamide => N-(5'-Phospho-D-1'-ribulosylformimino)-5-amino-1-(5''-phospho-D-ribosyl)-4-imidazolecarboxamide. Reaction R04640. No gene is listed for this step.
Step 5: N-(5'-Phospho-D-1'-ribulosylformimino)-5-amino-1-(5''-phospho-D-ribosyl)-4-imidazolecarboxamide => D-erythro-1-(Imidazol-4-yl)glycerol 3-phosphate. N-(5'-Phospho-D-1'-ribulosylformimino)-5-amino-1-(5''-phospho-D-ribosyl)-4-imidazolecarboxamide + L-Glutamine <=> D-erythro-1-(Imidazol-4-yl)glycerol 3-phosphate + 1-(5'-Phosphoribosyl)-5-amino-4-imidazolecarboxamide + L-Glutamate (R04558, EC 4.3.2.10). Catalysed by imidazole glycerol-phosphate synthase subunit HisF: Cmaq_1403; imidazole glycerol-phosphate synthase subunit HisH: Cmaq_1405.
Step 6: D-erythro-1-(Imidazol-4-yl)glycerol 3-phosphate => 3-(Imidazol-4-yl)-2-oxopropyl phosphate. D-erythro-1-(Imidazol-4-yl)glycerol 3-phosphate <=> 3-(Imidazol-4-yl)-2-oxopropyl phosphate + H2O (R03457, EC 4.2.1.19). Catalysed by imidazoleglycerol-phosphate dehydratase / histidinol-phosphatase: Cmaq_1402.
Step 7: 3-(Imidazol-4-yl)-2-oxopropyl phosphate <=> L-Histidinol phosphate. L-Histidinol phosphate + 2-Oxoglutarate <=> 3-(Imidazol-4-yl)-2-oxopropyl phosphate + L-Glutamate (R03243, EC 2.6.1.9). Catalysed by histidinol-phosphate aminotransferase: Cmaq_1410.
Step 8: L-Histidinol phosphate => L-Histidinol. L-Histidinol phosphate + H2O <=> L-Histidinol + Orthophosphate (R03013, EC 3.1.3.15). Catalysed by imidazoleglycerol-phosphate dehydratase / histidinol-phosphatase: Cmaq_1402.
Step 9: L-Histidinol => L-Histidinal. L-Histidinol + NAD+ <=> L-Histidinal + NADH + H+ (R03012, EC 1.1.1.23). Catalysed by histidinol dehydrogenase: Cmaq_1407.
Step 10: L-Histidinal => L-Histidine. L-Histidinal + H2O + NAD+ <=> L-Histidine + NADH + H+ (R01163, EC 1.1.1.23). Catalysed by histidinol dehydrogenase: Cmaq_1407.

## Reaction sequence 2 (genes listed for only part of it)
Step 1: L-Histidine => Urocanate. L-Histidine <=> Urocanate + Ammonia (R01168, EC 4.3.1.3). Catalysed by histidine ammonia-lyase: Cmaq_1544.
Step 2: Urocanate => 4-Imidazolone-5-propanoate. 4-Imidazolone-5-propanoate <=> Urocanate + H2O (R02914, EC 4.2.1.49). Catalysed by urocanate hydratase: Cmaq_1541.
Step 3: 4-Imidazolone-5-propanoate => N-Formimino-L-glutamate. 4-Imidazolone-5-propanoate + H2O <=> N-Formimino-L-glutamate (R02288, EC 3.5.2.7). Catalysed by imidazolonepropionase: Cmaq_1545.
Step 4: N-Formimino-L-glutamate => N-Formyl-L-glutamate. Reaction R02286. No gene is listed for this step.
Step 5: N-Formyl-L-glutamate => L-Glutamate. Reaction R00525. No gene is listed for this step.

The pathway described above: Histidine metabolism - Caldivirga maquilingensis
KEGG pathway cma00340
Class: Metabolism > Amino acid metabolism
